A KEGG organism pathway
Organism: Pseudonaja textilis (eastern brown snake) (Eukaryotes > Animals > Reptiles > Squamata)
Genes are placed on KEGG's reference pathway by orthology. The organism may not use every step.

Interactions and regulation (reference wiring, genes placed by orthology)
  Key: -> activation, -| inhibition, => induced expression, =| repressed expression, --- binding, -+- dissociation, ..> indirect effect, -/- lost interaction, ... state change.
  TNF -> 113444433 [TNFRSF1A]; TNFRSF1B
  113444433 [TNFRSF1A] -> TRADD
  TRADD -> TRAF2
  TRAF2 -> MTOR; MAPK9/MAPK10/MAPK8; CHUK/IKBKB/IKBKG (indirect effect)
  MTOR -| IRS1/IRS4/IRS2
  CHUK/IKBKB/IKBKG phosphorylates NFKBIB/NFKBIA/NFKBIE
  CHUK/IKBKB/IKBKG -| IRS1/IRS4/IRS2 (phosphorylation)
  MAPK9/MAPK10/MAPK8 -| IRS1/IRS4/IRS2 (phosphorylation)
  TNFRSF1B -> TRAF2
  NFKB1/RELA -+- NFKBIB/NFKBIA/NFKBIE
  NFKB1/RELA => SOCS3/113443642 [SOCS3]
  SOCS3/113443642 [SOCS3] -| IRS1/IRS4/IRS2; 113447957 [LEPR]/113448005 [LEPR]; JAK2
  113447957 [LEPR]/113448005 [LEPR] -> JAK2
  113447957 [LEPR]/113448005 [LEPR] -> PPARA; STK11 (indirect effect)
  JAK2 -> STAT3; PTPN11/113446178 [PTPN11] (phosphorylation)
  STAT3 => SOCS3/113443642 [SOCS3]; POMC/113452334 [POMC]; CPT1A/CPT1C/CPT1B
  STAT3 =| PPARGC1A; AGRP; NPY
  CPT1A/CPT1C/CPT1B is linked to ACSL6 group (ACSL6, ACSL1, ACSL3, ACSL4, ACSL5, ACSBG1, ACSBG2) via Acyl-CoA
  ACSL6 group is linked to Fatty acid (relation type not given)
  PPARA => CPT1A/CPT1C/CPT1B
  PPARA is linked to Long-chain fatty acid (relation type not given)
  STK11 -> PRKAA2 group (PRKAA2, PRKAA1, PRKAB2, PRKAB1, PRKAG3, PRKAG1, PRKAG2) (phosphorylation)
  PRKAA2 group -> SLC2A4/SLC2A1 (indirect effect)
  PRKAA2 group -| PCK1/PCK2 (indirect effect)
  PRKAA2 group -| ACACB (phosphorylation)
  ACACB is linked to CPT1A/CPT1C/CPT1B via Malonyl-CoA
  PRKCQ -> CHUK/IKBKB/IKBKG; MAPK9/MAPK10/MAPK8
  PRKCQ is linked to Diacylglycerol (relation type not given)
  AKT1/AKT3/AKT2 is linked to N-Acylsphingosine (relation type not given)
  113436599 [CD36]/113436617 [CD36]/113450782 [CD36] is linked to Fatty acid (relation type not given)
  LEP -> 113447957 [LEPR]/113448005 [LEPR]
  ADIPOQ -> ADIPOR2/113443285 [ADIPOR]/113451210 [ADIPOR]
  ADIPOR2/113443285 [ADIPOR]/113451210 [ADIPOR] -> PPARA (indirect effect)
  ADIPOR2/113443285 [ADIPOR]/113451210 [ADIPOR] --- APPL1
  Calcium cation -> CAMKK2
  CAMKK2 -> PRKAA2 group (phosphorylation)
  RXRA/RXRB/RXRG is linked to 9-cis-Retinoic acid (relation type not given)

Genes
  PCK1 (113434223): phosphoenolpyruvate carboxykinase (GTP) [K01596; EC 4.1.1.32]
  PCK2 (113448778): phosphoenolpyruvate carboxykinase (GTP) [K01596; EC 4.1.1.32]
  ACSL6 (113433505): long-chain-fatty-acid---CoA ligase [K01897; EC 6.2.1.3]
  ACSL1 (113434638): long-chain-fatty-acid---CoA ligase [K01897; EC 6.2.1.3]
  ACSL3 (113436847): long-chain-fatty-acid---CoA ligase [K01897; EC 6.2.1.3]
  ACSL4 (113437885): long-chain-fatty-acid---CoA ligase [K01897; EC 6.2.1.3]
  ACSL5 (113439107): long-chain-fatty-acid---CoA ligase [K01897; EC 6.2.1.3]
  ACACB (113448653): acetyl-CoA carboxylase / biotin carboxylase 2 [K01946; EC 6.4.1.2, 6.3.4.14, 2.1.3.15]
  NFKB1 (113434817): nuclear factor NF-kappa-B p105 subunit [K02580]
  NFKBIB (113445926): NF-kappa-B inhibitor beta [K02581]
  TNF (113449096): tumor necrosis factor [K03156]
  113444433: tumor necrosis factor receptor superfamily member 1A-like [K03158]
  TRADD (113445309): tumor necrosis factor receptor type 1-associated DEATH domain protein [K03171]
  TRAF2 (113443864): TNF receptor-associated factor 2 [K03173; EC 2.3.2.27]
  MAPK9 (113433784): mitogen-activated protein kinase 9 isoform X1 [K04440; EC 2.7.11.24]
  MAPK10 (113434600): mitogen-activated protein kinase 10 isoform X1 [K04440; EC 2.7.11.24]
  MAPK8 (113449402): mitogen-activated protein kinase 8 isoform X1 [K04440; EC 2.7.11.24]
  JAK2 (113438399): Janus kinase 2 [K04447; EC 2.7.10.2]
  AKT1 (113435046): RAC-alpha serine/threonine-protein kinase [K04456; EC 2.7.11.1]
  AKT3 (113439387): RAC-gamma serine/threonine-protein kinase isoform X1 [K04456; EC 2.7.11.1]
  AKT2 (113450329): RAC-beta serine/threonine-protein kinase isoform X1 [K04456; EC 2.7.11.1]
  CHUK (113449389): inhibitor of nuclear factor kappa-B kinase subunit alpha [K04467; EC 2.7.11.10]
  STAT3 (113442956): signal transducer and activator of transcription 3 [K04692]
  SOCS3 (113437052): suppressor of cytokine signaling 3 [K04696]
  113443642: suppressor of cytokine signaling 3 [K04696]
  NFKBIA (113443130): NF-kappa-B inhibitor alpha [K04734]
  RELA (113446671): transcription factor p65 isoform X1 [K04735]
  113447957: leptin receptor-like [K05062]
  113448005: leptin receptor-like [K05062]
  TNFRSF1B (113450792): tumor necrosis factor receptor superfamily member 1B-like [K05141]
  113452334: LOW QUALITY PROTEIN: pro-opiomelanocortin-like [K05228]
  POMC (113452726): pro-opiomelanocortin-like [K05228]
  AGRP (113445320): agouti-related protein [K05231]
  NPY (113440073): pro-neuropeptide Y isoform X1 [K05232]
  LEP (113450645): leptin [K05424]
  NFKBIE (113433174): NF-kappa-B inhibitor epsilon [K05872]
  113436599: platelet glycoprotein 4-like [K06259]
  113436617: platelet glycoprotein 4-like [K06259]
  113450782: platelet glycoprotein 4-like isoform X1 [K06259]
  IRS4 (113437883): insulin receptor substrate 2 [K07187]
  IRS2 (113440909): insulin receptor substrate 2 [K07187]
  SLC2A4 (113453031): MFS transporter, SP family, solute carrier family 2 (facilitated glucose transporter), member 4 [K07191]
  PRKAA2 (113440647): 5'-AMP-activated protein kinase, catalytic alpha subunit [K07198; EC 2.7.11.31]
  PRKAA1 (113446391): 5'-AMP-activated protein kinase, catalytic alpha subunit [K07198; EC 2.7.11.31]
  PRKAB2 (113438179): 5'-AMP-activated protein kinase, regulatory beta subunit [K07199]
  PRKAB1 (113448068): 5'-AMP-activated protein kinase, regulatory beta subunit [K07199]
  PRKAG3 (113441131): 5'-AMP-activated protein kinase, regulatory gamma subunit [K07200]
  PRKAG1 (113447321): 5'-AMP-activated protein kinase, regulatory gamma subunit [K07200]
  PRKAG2 (113449008): 5'-AMP-activated protein kinase, regulatory gamma subunit [K07200]
  PPARGC1A (113435909): alpha peroxisome proliferator-activated receptor gamma coactivator 1-alpha [K07202]
  MTOR (113446272): serine/threonine-protein kinase mTOR [K07203; EC 2.7.11.1]
  IKBKB (113445889): inhibitor of nuclear factor kappa-B kinase subunit beta [K07209; EC 2.7.11.10]
  IKBKG (113443435): NF-kappa-B essential modulator isoform X1 [K07210]
  113446178: tyrosine-protein phosphatase non-receptor type 11-like isoform X1 [K07293; EC 3.1.3.48]
  PTPN11 (113448671): tyrosine-protein phosphatase non-receptor type 11 isoform X1 [K07293; EC 3.1.3.48]
  PPARA (113437419): peroxisome proliferator-activated receptor alpha [K07294]
  ADIPOQ (113436828): adiponectin [K07296]
  113443285: adiponectin receptor [K07297]
  ADIPOR2 (113447715): adiponectin receptor [K07297]
  113451210: adiponectin receptor [K07297]
  STK11 (113435337): serine/threonine-protein kinase 11 [K07298; EC 2.7.11.1]
  SLC2A1 (113449744): MFS transporter, SP family, solute carrier family 2 (facilitated glucose transporter), member 1 [K07299]
  CAMKK2 (113448688): calcium/calmodulin-dependent protein kinase kinase 2 [K07359; EC 2.7.11.17]
  RXRA (113448479): retinoid X receptor alpha [K08524]
  RXRB (113452089): retinoid X receptor beta [K08525]
  RXRG (113438152): retinoid X receptor gamma [K08526]
  APPL1 (113452264): DCC-interacting protein 13 alpha [K08733]
  CPT1A (113440330): carnitine O-palmitoyltransferase 1, liver isoform [K08765; EC 2.3.1.21]
  CPT1C (113442883): carnitine O-palmitoyltransferase 1, liver isoform [K08765; EC 2.3.1.21]
  ACSBG1 (113442158): long-chain-fatty-acid---CoA ligase [K15013; EC 6.2.1.3]
  ACSBG2 (113451108): long-chain-fatty-acid---CoA ligase [K15013; EC 6.2.1.3]
  IRS1 (113436854): insulin receptor substrate 1 [K16172]
  PRKCQ (113450401): novel protein kinase C theta type [K18052; EC 2.7.11.13]
  CPT1B (113450644): carnitine O-palmitoyltransferase 1, muscle isoform [K19523; EC 2.3.1.21]

The pathway described above: Adipocytokine signaling pathway - Pseudonaja textilis (eastern brown snake)
KEGG pathway ptex04920
Class: Organismal Systems > Endocrine system

Increased adipocyte volume and number are positively correlated with leptin production, and negatively correlated with production of adiponectin. Leptin is an important regulator of energy intake and metabolic rate primarily by acting at hypothalamic nuclei. Leptin exerts its anorectic effects by modulating the levels of neuropeptides such as NPY, AGRP, and alpha-MSH. This leptin action is through the JAK kinase, STAT3 phosphorylation, and nuclear transcriptional effect. Adiponectin lowers plasma glucose and FFAs. These effects are partly accounted for by adiponectin-induced AMPK activation, which in turn stimulates skeletal muscle fatty acid oxidation and glucose uptake. Furthermore, activation of AMPK by adiponectin suppresses endogenous glucose production, concomitantly with inhibition of PEPCK and G6Pase expression. The proinflammatory cytokine TNFalpha has been implicated as a link between obesity and insulin resistance. TNFalpha interferes with early steps of insulin signaling. Several data have shown that TNFalpha inhibits IRS1 tyrosine phosphorylation by promoting its serine phosphorylation. Among the serine/threonine kinases activated by TNFalpha, JNK, mTOR and IKK have been shown to be involved in this phosphorylation.
